Peroxisome - Muntiacus reevesi (Reeves' muntjac)
KEGG pathway mree04146
Organism: Muntiacus reevesi (Reeves' muntjac) (Eukaryotes > Animals > Mammals > Artiodactyla)
Derived from the reference map by orthology, which does not show that the pathway is active here.
Class: Cellular Processes > Transport and catabolism

## Interactions and regulation (reference wiring, genes placed by orthology)
  PEX1 is linked to PEX6 (relation type not given).
  PEX6 is linked to PEX26 (relation type not given).
  PEX7 is linked to PEX5/PEX5L (relation type not given).
  PEX5/PEX5L is linked to PEX14 (relation type not given).
  PEX13 is linked to PEX14 (relation type not given).

## Genes
  IDH2 (136147430): isocitrate dehydrogenase [K00031; EC 1.1.1.42]
  IDH1 (136164956): isocitrate dehydrogenase [K00031; EC 1.1.1.42]
  XDH (136162983): (RefSeq) xanthine dehydrogenase/oxidase [K00106; EC 1.17.1.4, 1.17.3.2]
  ACOX1 (136149041): acyl-CoA oxidase [K00232; EC 1.3.3.6]
  ACOX3 (136152683): acyl-CoA oxidase [K00232; EC 1.3.3.6]
  DDO (136150788): D-aspartate oxidase [K00272; EC 1.4.3.1]
  DAO (136145836): D-amino-acid oxidase [K00273; EC 1.4.3.3]
  PIPOX (136149761): sarcosine oxidase / L-pipecolate oxidase [K00306; EC 1.5.3.1, 1.5.3.7]
  PAOX (136160232): N1-acetylpolyamine oxidase [K00308; EC 1.5.3.13]
  CRAT (136163712): carnitine O-acetyltransferase [K00624; EC 2.3.1.7]
  GNPAT (136159755): glyceronephosphate O-acyltransferase [K00649; EC 2.3.1.42]
  BAAT (136176564): bile acid-CoA:amino acid N-acyltransferase [K00659; EC 2.3.1.65, 3.1.2.27, 3.1.2.2]
  AGPS (136165412): alkyldihydroxyacetonephosphate synthase [K00803; EC 2.5.1.26]
  AGXT (136165130): alanine-glyoxylate transaminase / serine-glyoxylate transaminase / serine-pyruvate transaminase [K00830; EC 2.6.1.44, 2.6.1.45, 2.6.1.51]
  MVK (136145585): mevalonate kinase [K00869; EC 2.7.1.36]
  MLYCD (136160882): malonyl-CoA decarboxylase [K01578; EC 4.1.1.9]
  HMGCLL1 (136151799): hydroxymethylglutaryl-CoA lyase [K01640; EC 4.1.3.4]
  HMGCL (136164701): hydroxymethylglutaryl-CoA lyase [K01640; EC 4.1.3.4]
  AMACR (136146525): alpha-methylacyl-CoA racemase [K01796; EC 5.1.99.4]
  ACSL4 (136154075): (RefSeq) long-chain-fatty-acid--CoA ligase 4 isoform X1 [K01897; EC 6.2.1.3]
  ACSL6 (136155922): (RefSeq) long-chain-fatty-acid--CoA ligase 6 isoform X1 [K01897; EC 6.2.1.3]
  ACSL5 (136160130): (RefSeq) long-chain-fatty-acid--CoA ligase 5 isoform X1 [K01897; EC 6.2.1.3]
  ACSL3 (136164875): (RefSeq) fatty acid CoA ligase Acsl3 isoform X1 [K01897; EC 6.2.1.3]
  ACSL1 (136176945): (RefSeq) long-chain-fatty-acid--CoA ligase 1 isoform X1 [K01897; EC 6.2.1.3]
  NUDT12 (136159734): NAD+ diphosphatase [K03426; EC 3.6.1.22]
  NUDT13 (136159856): NAD+ diphosphatase [K03426; EC 3.6.1.22]
  CAT (136174088): catalase [K03781; EC 1.11.1.6]
  SOD2 (136165098): superoxide dismutase, Fe-Mn family [K04564; EC 1.15.1.1]
  SOD1 (136152468): superoxide dismutase, Cu-Zn family [K04565; EC 1.15.1.1]
  ABCD1 (136154792): ATP-binding cassette, subfamily D (ALD), member 1 [K05675; EC 7.6.2.4]
  ABCD2 (136166136): ATP-binding cassette, subfamily D (ALD), member 2 [K05676; EC 7.6.2.4]
  ABCD3 (136148728): ATP-binding cassette, subfamily D (ALD), member 3 [K05677; EC 7.6.2.4]
  ABCD4 (136171645): ATP-binding cassette, subfamily D (ALD), member 4 [K05678; EC 7.6.2.8]
  CROT (136170610): carnitine O-octanoyltransferase [K05940; EC 2.3.1.137]
  PEX2 (136144879): peroxin-2 [K06664; EC 2.3.2.27, 2.3.2.36]
  ACAA1 (136166571): acetyl-CoA acyltransferase 1 [K07513; EC 2.3.1.16]
  EHHADH (136173704): enoyl-CoA hydratase / 3-hydroxyacyl-CoA dehydrogenase / 3,2-trans-enoyl-CoA isomerase [K07514; EC 4.2.1.17, 1.1.1.35, 5.3.3.8]
  PECR (136163228): peroxisomal trans-2-enoyl-CoA reductase [K07753; EC 1.3.1.38]
  EPHX2 (136176734): soluble epoxide hydrolase / lipid-phosphate phosphatase [K08726; EC 3.3.2.10, 3.1.3.76]
  SLC27A2 (136172288): solute carrier family 27 (fatty acid transporter), member 2 [K08746; EC 6.2.1.-, 6.2.1.3]
  136151636: sterol carrier protein 2 [K08764; EC 2.3.1.176]
  ACOX2 (136166717): 3alpha,7alpha,12alpha-trihydroxy-5beta-cholestanoyl-CoA 24-hydroxylase [K10214; EC 1.17.99.3]
  136171725: dehydrogenase/reductase SDR family member 4 [K11147; EC 1.1.-.-]
  PRDX5 (136169691): peroxiredoxin 5 [K11187; EC 1.11.1.24]
  HAO2 (136146921): (S)-2-hydroxy-acid oxidase [K11517; EC 1.1.3.15]
  HAO1 (136157872): (S)-2-hydroxy-acid oxidase [K11517; EC 1.1.3.15]
  ACOT8 (136159642): acyl-CoA thioesterase 8 [K11992; EC 3.1.2.27]
  HACL1 (136173630): 2-hydroxyacyl-CoA lyase [K12261; EC 4.1.2.63]
  HSD17B4 (136155960): (3R)-3-hydroxyacyl-CoA dehydrogenase / 3a,7a,12a-trihydroxy-5b-cholest-24-enoyl-CoA hydratase / enoyl-CoA hydratase 2 [K12405; EC 1.1.1.-, 4.2.1.107, 4.2.1.119]
  ECH1 (136161306): delta(3,5)-Delta(2,4)-dienoyl-CoA isomerase, mitochondrial [K12663; EC 5.3.3.21]
  DECR2 (136160372): 2,4-dienoyl-CoA reductase [(3E)-enoyl-CoA-producing], peroxisomal [K13237; EC 1.3.1.124]
  NOS2 (136149257): nitric-oxide synthase, inducible [K13241; EC 1.14.13.39]
  PMVK (136145070): phosphomevalonate kinase [K13273; EC 2.7.4.2]
  PRDX1 (136152792): (RefSeq) peroxiredoxin-1 isoform X1 [K13279; EC 1.11.1.24]
  PEX16 (136174819): peroxin-16 [K13335]
  PEX3 (136165186): peroxin-3 [K13336]
  PEX19 (136176830): peroxin-19 [K13337]
  PEX1 (136170460): peroxin-1 [K13338; EC 3.6.4.-]
  PEX6 (136151528): peroxin-6 [K13339; EC 3.6.4.-]
  PEX26 (136173669): peroxin-26 [K13340]
  PEX7 (136165207): peroxin-7 [K13341]
  PEX5 (136172517): peroxin-5 [K13342]
  PEX5L (136173131): peroxin-5 [K13342]
  PEX14 (136168386): peroxin-14 [K13343]
  PEX13 (136164369): peroxin-13 [K13344]
  PEX12 (136149964): peroxin-12 [K13345]
  PEX10 (136168447): peroxin-10 [K13346; EC 2.3.2.27]
  PXMP2 (136146037): peroxisomal membrane protein 2 [K13347]
  MPV17L2 (136155567): protein Mpv17 [K13348]
  MPV17 (136162760): protein Mpv17 [K13348]
  MPV17L (136160558): Mpv17-like protein [K13349]
  PXMP4 (136159521): peroxisomal membrane protein 4 [K13350]
  PEX11A (136147040): peroxin-11A [K13351]
  PEX11B (136146491): peroxin-11B [K13352]
  PEX11G (136155771): peroxin-11C [K13353]
  SLC25A17 (136174365): solute carrier family 25 (peroxisomal adenine nucleotide transporter), member 17 [K13354]
  NUDT19 (136161163): acyl-coenzyme A diphosphatase NUDT19, mitochondrial [K13355; EC 3.6.1.77]
  FAR2 (136159463): alcohol-forming fatty acyl-CoA reductase [K13356; EC 1.2.1.84]
  FAR1 (136174020): alcohol-forming fatty acyl-CoA reductase [K13356; EC 1.2.1.84]
  NUDT7 (136160865): peroxisomal coenzyme A diphosphatase NUDT7 [K17879; EC 3.6.1.77]
